One subsystem of EMBL GEMs Thalassotalea agarivorans DSM 19706, a genome-scale metabolic model of Thalassotalea agarivorans DSM 19706: 4 reactions and 3 genes.
The model file names no subsystems; reactions are grouped by the subsystem or pathway that their identifiers have in BiGG, VMH, KEGG or MetaCyc, so a group may be only a fragment of its pathway.

reaction | equation | compartment | EC | gene rule | PMID
4 Hydroxyphenylpyruvateoxygen oxidoreductase | 3-(4-Hydroxyphenyl)pyruvate + O2 => CO2 + Homogentisate | cytosol | 1.13.11.27 | WP_093329838.1 | -
Homogentisateoxygen 1 2 oxidoreductase  decyclizing | O2 + Homogentisate => H+ + 4 Maleylacetoacetate | cytosol | 1.13.11.5 | - | -
Maleylacetoacetate isomerase | 4 Maleylacetoacetate => 4 Fumarylacetoacetate | cytosol | 5.2.1.2 | WP_093329202.1 | -
Fumarylacetoacetase | H2O + 4 Fumarylacetoacetate => Acetoacetate + Fumarate + H+ | cytosol | 3.7.1.2 | WP_093329204.1 | -

Genes: WP_093329838.1, WP_093329204.1, WP_093329202.1

Subsystem: Tyrosine metabolism